MapMan bin: Lipid metabolism > glycerolipid biosynthesis > phosphatidylethanolamine > extramitochondrial phosphatidylserine decarboxylation pathway > phosphatidylserine decarboxylase
Species: Anthoceros agrestis
Database: MapMan bin assignment (PLAZA 5.0)
Identifier: 5.2.4.2.1
Parent bin: Lipid metabolism > glycerolipid biosynthesis > phosphatidylethanolamine > extramitochondrial phosphatidylserine decarboxylation pathway

Genes assigned to this bin (1):
- AagrBONN_evm.TU.Sc2ySwM_228.3970
